# Nucleotide excision repair - Clostridium pasteurianum DSM 525 = ATCC 6013
KEGG pathway cpat03420
Organism: Clostridium pasteurianum DSM 525 = ATCC 6013 (Prokaryotes > Bacteria > Clostridia > Clostridium)
Genes are placed on KEGG's reference pathway by orthology. The organism may not use every step.
Class: Genetic Information Processing > Replication and repair

## Genes
mfd (CLPA_c37460): transcription-repair-coupling factor [K03723; EC 5.6.2.4]
uvrA (CLPA_c27800): UvrABC system protein A [K03701]
uvrB (CLPA_c27810): UvrABC system protein B [K03702]
uvrC1 (CLPA_c27750): UvrABC system protein C [K03703]
uvrC2 (CLPA_c39110): UvrABC system protein C [K03703]
helD1 (CLPA_c08720): helicase IV [K03657; EC 5.6.2.4]
helD2 (CLPA_c11940): helicase IV [K03657; EC 5.6.2.4]
pcrA (CLPA_c13360): ATP-dependent DNA helicase PcrA [K03657; EC 5.6.2.4]
rep (CLPA_c15360): ATP-dependent DNA helicase Rep [K03657; EC 5.6.2.4]
CLPA_c17880: UvrD/REP helicase [K03657; EC 5.6.2.4]
helD3 (CLPA_c26300): helicase IV [K03657; EC 5.6.2.4]
polA (CLPA_c24640): DNA polymerase I [K02335; EC 2.7.7.7]
ligA1 (CLPA_c13370): DNA ligase [K01972; EC 6.5.1.2]
CLPA_c21580: ATP-dependent DNA helicase [K10844; EC 5.6.2.3]
